# Homologous recombination - Cupriavidus malaysiensis
KEGG pathway cup03440
Organism: Cupriavidus malaysiensis (Prokaryotes > Bacteria > Betaproteobacteria > Cupriavidus)
Genes are placed on KEGG's reference pathway by orthology. The organism may not use every step.
Only part of this genome's gene assignments is listed here.
Class: Genetic Information Processing > Replication and repair

Genes
  BKK80_07210: polyribonucleotide nucleotidyltransferase [K00962; EC 2.7.7.8]
  BKK80_04215: crossover junction endodeoxyribonuclease RuvC [K01159; EC 3.1.21.10]
  BKK80_14340: replicative DNA helicase [K02314; EC 5.6.2.3]
  BKK80_32785: replicative DNA helicase [K02314; EC 5.6.2.3]
  BKK80_16265: DNA primase [K02316; EC 2.7.7.101]
  BKK80_16340: DNA polymerase I [K02335; EC 2.7.7.7]
  BKK80_06530: DNA polymerase III subunit alpha [K02337; EC 2.7.7.7]
  BKK80_01435: DNA polymerase III subunit beta [K02338; EC 2.7.7.7]
  BKK80_17380: DNA polymerase III subunit chi [K02339; EC 2.7.7.7]
  BKK80_18095: DNA polymerase III subunit delta [K02340; EC 2.7.7.7]
  BKK80_11245: DNA polymerase III subunit delta' [K02341; EC 2.7.7.7]
  BKK80_15220: DNA polymerase III subunit epsilon [K02342; EC 2.7.7.7]
  BKK80_23560: ethanolamine utilization protein [K02342; EC 2.7.7.7]
  BKK80_14915: DNA polymerase III, subunit gamma and tau [K02343; EC 2.7.7.7]
  BKK80_00985: DNA topoisomerase III [K03169; EC 5.6.2.1]
  BKK80_08350: DNA topoisomerase III [K03169; EC 5.6.2.1]
  BKK80_34635: hypothetical protein [K03169; EC 5.6.2.1]
  BKK80_21080: DNA repair exonuclease [K03546]
  BKK80_04210: Holliday junction DNA helicase RuvA [K03550]
  BKK80_04205: Holliday junction DNA helicase RuvB [K03551; EC 5.6.2.4]
  BKK80_19770: ATP-dependent DNA helicase RecQ [K03654; EC 5.6.2.4]
  BKK80_17950: ATP-dependent DNA helicase RecG [K03655; EC 5.6.2.4]
  BKK80_03305: ATP-dependent DNA helicase [K03657; EC 5.6.2.4]
  BKK80_16420: DNA helicase II [K03657; EC 5.6.2.4]
  BKK80_22190: hypothetical protein [K03657; EC 5.6.2.4]
  BKK80_00600: primosomal protein N' [K04066; EC 5.6.2.4]
  BKK80_01625: ATP-dependent endonuclease [K16898; EC 5.6.2.4, 3.1.-.-]
  BKK80_14930: ATP-dependent exonuclease [K16898; EC 5.6.2.4, 3.1.-.-]
  BKK80_14935: recombinase RecB [K16899; EC 5.6.2.4, 3.1.-.-]
